Tricarboxylic acid cycle in Mycolicibacterium madagascariense

Class: Carbohydrate metabolism. Proteins placed by automatic annotation (unreviewed entries).

Sub-pathway: succinyl-CoA from 2-oxoglutarate (dehydrogenase route)
Step 1 of 1: dihydrolipoyllysine-residue succinyltransferase (EC 2.3.1.61); oxoglutarate dehydrogenase (succinyl-transferring) (EC 1.2.4.2); 2-hydroxy-3-oxoadipate synthase (EC 2.2.1.5); 2-oxoglutarate decarboxylase (EC 4.1.1.71). Genes: kgd (MMAD_41340, A0A7I7XKT4)
  N(6)-[(R)-dihydrolipoyl]-L-lysyl-[protein] + succinyl-CoA = N(6)-[(R)-S(8)-succinyldihydrolipoyl]-L-lysyl-[protein] + CoA [RHEA:15213]
  N(6)-[(R)-lipoyl]-L-lysyl-[protein] + 2-oxoglutarate + H(+) = N(6)-[(R)-S(8)-succinyldihydrolipoyl]-L-lysyl-[protein] + CO2 [RHEA:12188]
  glyoxylate + 2-oxoglutarate + H(+) = 2-hydroxy-3-oxoadipate + CO2 [RHEA:14341]
  2-oxoglutarate + H(+) = succinate semialdehyde + CO2 [RHEA:10524]

Sub-pathway: succinate from succinyl-CoA (ligase route)
Step 1 of 1: succinate--CoA ligase (ADP-forming) (EC 6.2.1.5); succinate--CoA ligase (GDP-forming) (EC 6.2.1.4). Genes: sucC (MMAD_45130, A0A7I7XLU5), sucD (MMAD_45120, A0A7I7XLX6)
  succinate + ATP + CoA = succinyl-CoA + ADP + phosphate [RHEA:17661]
  GTP + succinate + CoA = succinyl-CoA + GDP + phosphate [RHEA:22120]

Sub-pathway: fumarate from succinate (eukaryal route)
Step 1 of 1: succinate dehydrogenase (EC 1.3.5.1). Genes: sdhA_2 (MMAD_13360, A0A7I7XE02)
  a quinone + succinate = fumarate + a quinol [RHEA:40523]

Sub-pathway: (S)-malate from fumarate
Step 1 of 1: fumarate hydratase (EC 4.2.1.2). Genes: fumC_1 (MMAD_18350, A0A7I7XDV8), fumC_2 (MMAD_42790, A0A7I7XL78)
  (S)-malate = fumarate + H2O [RHEA:12460]

Sub-pathway: oxaloacetate from (S)-malate (quinone route)
Step 1 of 1: malate dehydrogenase (quinone) (EC 1.1.5.4). Genes: mqo (MMAD_22480, A0A7I7XFK4)
  (S)-malate + a quinone = a quinol + oxaloacetate [RHEA:46012]

Sub-pathway: isocitrate from oxaloacetate
Step 1 of 2: citrate synthase (unknown stereospecificity) (EC 2.3.3.16); citrate (Si)-synthase (EC 2.3.3.1). Genes: gltA (MMAD_46060, A0A7I7XM54)
  oxaloacetate + acetyl-CoA + H2O = citrate + CoA + H(+) [RHEA:16845]
Step 2 of 2: aconitate hydratase (EC 4.2.1.3); 2-methylisocitrate dehydratase (EC 4.2.1.99). Genes: acnA (MMAD_26270, A0A7I7XGJ6)
  citrate = D-threo-isocitrate [RHEA:10336]
  (2S,3R)-3-hydroxybutane-1,2,3-tricarboxylate = 2-methyl-cis-aconitate + H2O [RHEA:17941]

Not placed at a step:
Other members. Genes: MMAD_46100 (A0A7I7XMB4)
